Glycogen biosynthesis in Pseudolactococcus reticulitermitis

Class: Glycan biosynthesis. Proteins placed by automatic annotation (unreviewed entries).

Member: glucose-1-phosphate adenylyltransferase (EC 2.7.7.27). Genes: glgC (RsY01_1385, A0A224XCZ3)
  alpha-D-glucose 1-phosphate + ATP + H(+) = ADP-alpha-D-glucose + diphosphate [RHEA:12120]
Member: starch synthase (EC 2.4.1.21). Genes: glgA (RsY01_1383, A0A224X930)
  [(1->4)-alpha-D-glucosyl](n) + ADP-alpha-D-glucose = [(1->4)-alpha-D-glucosyl](n+1) + ADP + H(+) [RHEA:18189]
Other members. Genes: RsY01_1386 (A0A224XDW5)
